Ribosome - Neomoorella carbonis
KEGG pathway ncj03010
Organism: Neomoorella carbonis (Prokaryotes > Bacteria > Clostridia > Neomoorella)
Projected from a reference pathway through KEGG orthologs, so not all of it need apply to this organism.
Only part of this genome's gene assignments is listed here.
Class: Genetic Information Processing > Translation

Genes
rplA (MCACP_27730): large subunit ribosomal protein L1 [K02863]
rplJ (MCACP_27720): large subunit ribosomal protein L10 [K02864]
rplK (MCACP_27740): large subunit ribosomal protein L11 [K02867]
rplN (MCACP_27520): large subunit ribosomal protein L14 [K02874]
rplO (MCACP_27430): large subunit ribosomal protein L15 [K02876]
rplP (MCACP_27550): large subunit ribosomal protein L16 [K02878]
rplQ (MCACP_27330): large subunit ribosomal protein L17 [K02879]
rplR (MCACP_27460): large subunit ribosomal protein L18 [K02881]
rplT (MCACP_19480): large subunit ribosomal protein L20 [K02887]
rplU (MCACP_06050): large subunit ribosomal protein L21 [K02888]
rplV (MCACP_27570): large subunit ribosomal protein L22 [K02890]
rplW (MCACP_27600): large subunit ribosomal protein L23 [K02892]
rplX (MCACP_27510): large subunit ribosomal protein L24 [K02895]
ctc (MCACP_01060): large subunit ribosomal protein L25 [K02897]
rpmA (MCACP_06070): large subunit ribosomal protein L27 [K02899]
rpmB (MCACP_09690): large subunit ribosomal protein L28 [K02902]
rpmC (MCACP_27540): large subunit ribosomal protein L29 [K02904]
rplC (MCACP_27620): large subunit ribosomal protein L3 [K02906]
rpmD (MCACP_27440): large subunit ribosomal protein L30 [K02907]
rpmE (MCACP_27030): large subunit ribosomal protein L31 [K02909]
rpmF (MCACP_09880): large subunit ribosomal protein L32 [K02911]
rpmG2 (MCACP_27770): large subunit ribosomal protein L33 [K02913]
rpmI (MCACP_19490): large subunit ribosomal protein L35 [K02916]
rplE (MCACP_27500): large subunit ribosomal protein L5 [K02931]
rplL (MCACP_27710): large subunit ribosomal protein L7/L12 [K02935]
rplI (MCACP_01640): large subunit ribosomal protein L9 [K02939]
ispH (MCACP_15400): (GenBank) 4-hydroxy-3-methylbut-2-enyl diphosphate reductase [K02945]
rpsK (MCACP_27360): small subunit ribosomal protein S11 [K02948]
rpsL (MCACP_27670): small subunit ribosomal protein S12 [K02950]
rpsM (MCACP_27370): small subunit ribosomal protein S13 [K02952]
rpsZ (MCACP_27490): small subunit ribosomal protein S14 [K02954]
rpsO (MCACP_11850): small subunit ribosomal protein S15 [K02956]
rpsP (MCACP_10210): small subunit ribosomal protein S16 [K02959]
rpsQ (MCACP_27530): small subunit ribosomal protein S17 [K02961]
rpsR (MCACP_01620): small subunit ribosomal protein S18 [K02963]
rpsS (MCACP_27580): small subunit ribosomal protein S19 [K02965]
rpsB (MCACP_11590): small subunit ribosomal protein S2 [K02967]
rpsU (MCACP_06670): small subunit ribosomal protein S21 [K02970]
rpsC (MCACP_27560): small subunit ribosomal protein S3 [K02982]
rpsD (MCACP_27350): small subunit ribosomal protein S4 [K02986]
rpsE (MCACP_27450): small subunit ribosomal protein S5 [K02988]
rpsF (MCACP_01600): small subunit ribosomal protein S6 [K02990]
rpsG (MCACP_27660): small subunit ribosomal protein S7 [K02992]
rpsH (MCACP_27480): small subunit ribosomal protein S8 [K02994]
rpsI (MCACP_27270): small subunit ribosomal protein S9 [K02996]
rplGB (MCACP_27680): large subunit ribosomal protein L7A [K07590]
